Oxidative phosphorylation in Gloeothece verrucosa PCC 7822

Class: Energy metabolism. Proteins placed by automatic annotation (unreviewed entries).

Member: cytochrome-c oxidase (EC 7.1.1.9). Genes: Cyan7822_4379 (E0UB48), Cyan7822_4712 (E0UEP8)
  4 Fe(II)-[cytochrome c] + O2 + 8 H(+)(in) = 4 Fe(III)-[cytochrome c] + 2 H2O + 4 H(+)(out) [RHEA:11436]
